Organism: Amblyomma triste. Proteins placed by automatic annotation (unreviewed entries).

Sub-pathway: L-homocysteine from S-adenosyl-L-homocysteine
Step 1 of 1: adenosylhomocysteinase (EC 3.13.2.1). Genes: A0A023G3H2
  S-adenosyl-L-homocysteine + H2O = L-homocysteine + adenosine [RHEA:21708]

Pathway: L-homocysteine biosynthesis (amino-acid biosynthesis) in Amblyomma triste.
